Methylamine degradation in Marinobacter segnicrescens

Class: One-carbon metabolism. Proteins placed by automatic annotation (unreviewed entries).

Other members. Genes: SAMN04487962_14213 (A0A1I0I361)
